# Aminoacyl-tRNA biosynthesis - Idiomarina piscisalsi
KEGG pathway ipi00970
Organism: Idiomarina piscisalsi (Prokaryotes > Bacteria > other Gammaproteobacteria > Idiomarina)
The steps and any description are KEGG's general ones. This genome's genes are matched to them by orthology.
Class: Genetic Information Processing > Translation

Reactions:
  L-Tyrosine => L-Tyrosyl-tRNA(Tyr). ATP + L-Tyrosine + tRNA(Tyr) <=> AMP + Diphosphate + L-Tyrosyl-tRNA(Tyr) (R02918, EC 6.1.1.1). Catalysed by tyrosyl-tRNA synthetase: CEW91_02035.
  L-Alanine => L-Alanyl-tRNA. ATP + L-Alanine + tRNA(Ala) <=> AMP + Diphosphate + L-Alanyl-tRNA (R03038, EC 6.1.1.7). Catalysed by alanyl-tRNA synthetase: CEW91_04355.
  L-Arginine => L-Arginyl-tRNA(Arg). ATP + L-Arginine + tRNA(Arg) <=> AMP + Diphosphate + L-Arginyl-tRNA(Arg) (R03646, EC 6.1.1.19). Catalysed by arginyl-tRNA synthetase: CEW91_00760.
  L-Asparagine => L-Asparaginyl-tRNA(Asn). ATP + L-Asparagine + tRNA(Asn) <=> AMP + Diphosphate + L-Asparaginyl-tRNA(Asn) (R03648, EC 6.1.1.22). Catalysed by asparaginyl-tRNA synthetase: CEW91_06085.
  L-Cysteine => L-Cysteinyl-tRNA(Cys). ATP + L-Cysteine + tRNA(Cys) <=> AMP + Diphosphate + L-Cysteinyl-tRNA(Cys) (R03650, EC 6.1.1.16). Catalysed by cysteinyl-tRNA synthetase: CEW91_08560.
  L-Glutamine => Glutaminyl-tRNA. ATP + L-Glutamine + tRNA(Gln) <=> AMP + Diphosphate + Glutaminyl-tRNA (R03652, EC 6.1.1.18). Catalysed by glutaminyl-tRNA synthetase: CEW91_05380.
  Glycine => Glycyl-tRNA(Gly). ATP + Glycine + tRNA(Gly) <=> AMP + Diphosphate + Glycyl-tRNA(Gly) (R03654, EC 6.1.1.14). Catalysed by glycyl-tRNA synthetase alpha chain: glyQ (CEW91_12250); glycyl-tRNA synthetase beta chain: CEW91_12255.
  L-Histidine => L-Histidyl-tRNA(His). ATP + L-Histidine + tRNA(His) <=> AMP + Diphosphate + L-Histidyl-tRNA(His) (R03655, EC 6.1.1.21). Catalysed by histidyl-tRNA synthetase: CEW91_02875.
  L-Isoleucine => L-Isoleucyl-tRNA(Ile). ATP + L-Isoleucine + tRNA(Ile) <=> AMP + Diphosphate + L-Isoleucyl-tRNA(Ile) (R03656, EC 6.1.1.5). Catalysed by isoleucyl-tRNA synthetase: CEW91_09045.
  L-Leucine => L-Leucyl-tRNA. ATP + L-Leucine + tRNA(Leu) <=> AMP + Diphosphate + L-Leucyl-tRNA (R03657, EC 6.1.1.4). Catalysed by leucyl-tRNA synthetase: CEW91_08100.
  L-Lysine => L-Lysyl-tRNA. ATP + L-Lysine + tRNA(Lys) <=> AMP + Diphosphate + L-Lysyl-tRNA (R03658, EC 6.1.1.6). Catalysed by lysyl-tRNA synthetase, class II: lysS (CEW91_07445).
  L-Methionine => L-Methionyl-tRNA. ATP + L-Methionine + tRNA(Met) <=> AMP + Diphosphate + L-Methionyl-tRNA (R03659, EC 6.1.1.10). Catalysed by methionyl-tRNA synthetase: metG (CEW91_07015).
  L-Methionyl-tRNA + 10-Formyltetrahydrofolate <=> Tetrahydrofolate + N-Formylmethionyl-tRNA (R03940, EC 2.1.2.9). Catalysed by methionyl-tRNA formyltransferase: CEW91_09085, CEW91_12195.
  L-Phenylalanine => L-Phenylalanyl-tRNA(Phe). ATP + L-Phenylalanine + tRNA(Phe) <=> AMP + Diphosphate + L-Phenylalanyl-tRNA(Phe) (R03660, EC 6.1.1.20). Catalysed by phenylalanyl-tRNA synthetase alpha chain: CEW91_05745; phenylalanyl-tRNA synthetase beta chain: CEW91_05750.
  L-Proline => L-Prolyl-tRNA(Pro). ATP + L-Proline + tRNA(Pro) <=> AMP + Diphosphate + L-Prolyl-tRNA(Pro) (R03661, EC 6.1.1.15). Catalysed by prolyl-tRNA synthetase: CEW91_07780.
  L-Serine => L-Seryl-tRNA(Ser). ATP + L-Serine + tRNA(Ser) <=> AMP + Diphosphate + L-Seryl-tRNA(Ser) (R03662, EC 6.1.1.11). Catalysed by seryl-tRNA synthetase: CEW91_06640.
  L-Threonine => L-Threonyl-tRNA(Thr). ATP + L-Threonine + tRNA(Thr) <=> AMP + Diphosphate + L-Threonyl-tRNA(Thr) (R03663, EC 6.1.1.3). Catalysed by threonyl-tRNA synthetase: CEW91_05725.
  L-Tryptophan => L-Tryptophanyl-tRNA(Trp). ATP + L-Tryptophan + tRNA(Trp) <=> AMP + Diphosphate + L-Tryptophanyl-tRNA(Trp) (R03664, EC 6.1.1.2). Catalysed by tryptophanyl-tRNA synthetase: trpS (CEW91_01470).
  L-Valine => L-Valyl-tRNA(Val). ATP + L-Valine + tRNA(Val) <=> AMP + Diphosphate + L-Valyl-tRNA(Val) (R03665, EC 6.1.1.9). Catalysed by valyl-tRNA synthetase: CEW91_03280.
  L-Aspartate => L-Aspartyl-tRNA(Asp). tRNA(Asp) + L-Aspartate + ATP <=> L-Aspartyl-tRNA(Asp) + Diphosphate + AMP (R05577, EC 6.1.1.12). Catalysed by aspartyl-tRNA synthetase: CEW91_08855.
  L-Glutamate => L-Glutamyl-tRNA(Glu). tRNA(Glu) + L-Glutamate + ATP <=> L-Glutamyl-tRNA(Glu) + Diphosphate + AMP (R05578, EC 6.1.1.17). Catalysed by glutamyl-tRNA synthetase: CEW91_04180.
  L-Serine => L-Seryl-tRNA(Sec). ATP + L-Serine + tRNA(Sec) <=> AMP + Diphosphate + L-Seryl-tRNA(Sec) (R08218, EC 6.1.1.11). Catalysed by seryl-tRNA synthetase: CEW91_06640.

Other genes on the map:
  CEW91_00290: tRNA-Ala [K14218]
  CEW91_01755: tRNA-Ala [K14218]
  CEW91_03640: tRNA-Ala [K14218]
  CEW91_04190: tRNA-Ala [K14218]
  CEW91_09360: tRNA-Ala [K14218]
  CEW91_04370: tRNA-Arg [K14219]
  CEW91_04375: tRNA-Arg [K14219]
  CEW91_08425: tRNA-Arg [K14219]
  CEW91_09235: tRNA-Arg [K14219]
  CEW91_12035: tRNA-Arg [K14219]
  CEW91_04085: tRNA-Asn [K14220]
  CEW91_04090: tRNA-Asn [K14220]
  CEW91_04600: tRNA-Asp [K14221]
  CEW91_04605: tRNA-Asp [K14221]
  CEW91_06570: tRNA-Cys [K14222]
  CEW91_08045: tRNA-Gln [K14223]
  CEW91_08050: tRNA-Gln [K14223]
  CEW91_04195: tRNA-Glu [K14224]
  CEW91_04200: tRNA-Glu [K14224]
  CEW91_04205: tRNA-Glu [K14224]
  CEW91_01585: tRNA-Gly [K14225]
  CEW91_01590: tRNA-Gly [K14225]
  CEW91_06575: tRNA-Gly [K14225]
  CEW91_10980: tRNA-Gly [K14225]
  CEW91_08420: tRNA-His [K14226]
  CEW91_00285: tRNA-Ile [K14227]
  CEW91_01750: tRNA-Ile [K14227]
  CEW91_03635: tRNA-Ile [K14227]
  CEW91_09365: tRNA-Ile [K14227]
  CEW91_03310: tRNA-Leu [K14228]
  CEW91_06565: tRNA-Leu [K14228]
  CEW91_08040: tRNA-Leu [K14228]
  CEW91_08055: tRNA-Leu [K14228]
  CEW91_08225: tRNA-Leu [K14228]
  CEW91_08790: tRNA-Lys [K14229]
  CEW91_08795: tRNA-Lys [K14229]
  CEW91_02230: tRNA-Met [K14230]
  CEW91_06385: tRNA-Met [K14230]
  CEW91_08035: tRNA-Met [K14230]
  CEW91_08220: tRNA-Met [K14230]
  CEW91_09545: tRNA-Phe [K14231]
  CEW91_06730: tRNA-Pro [K14232]
  CEW91_08415: tRNA-Pro [K14232]
  CEW91_08430: tRNA-Pro [K14232]
  CEW91_04365: tRNA-Ser [K14233]
  CEW91_06610: tRNA-Ser [K14233]
  CEW91_08740: tRNA-Ser [K14233]
  CEW91_10975: tRNA-Thr [K14234]
  CEW91_10990: tRNA-Thr [K14234]
  CEW91_03670: tRNA-Trp [K14235]
  CEW91_10965: tRNA-Trp [K14235]
  CEW91_07475: tRNA-Tyr [K14236]
  CEW91_10985: tRNA-Tyr [K14236]
  CEW91_04170: tRNA-Val [K14237]
  CEW91_04175: tRNA-Val [K14237]
  CEW91_05700: tRNA-Val [K14237]
